Root structure development

Organism: Asparagus officinalis
Source: Plant Reactome R-AOF-9640032; GO: root development (GO:0048364)

Inferred computationally, by protein orthology, from the curated rice pathway; names of forms and residue numbers follow that pathway's proteins.

Parent pathway: Vegetative structure development
Child pathways:
- Development of root hair
- Primary root development
- Crown root development
- Lateral root development
- Root elongation

Genes (sub-pathways included) (34): A4U43_C01F18040, A4U43_C05F18350, A4U43_C05F26870, A4U43_C07F14520, LOC109823842, LOC109824742, LOC109825115, LOC109826168, LOC109827871, LOC109828939, LOC109829489, LOC109829938, LOC109830074, LOC109831607, LOC109833442, LOC109834193, LOC109836048, LOC109836441, LOC109837135, LOC109837573, LOC109837609, LOC109839626, LOC109840094, LOC109840921, LOC109843144, LOC109843174, LOC109845579, LOC109846764, LOC109847029, LOC109848088, LOC109848104, LOC109849637, LOC109850068, LOC109850857